beta-Lactam resistance - Dermatobacter hominis
KEGG pathway dhi01501
Organism: Dermatobacter hominis (Prokaryotes > Bacteria > Actinomycetota > Dermatobacter)
The steps and any description are KEGG's general ones. This genome's genes are matched to them by orthology.
Only part of this genome's gene assignments is listed here.
Class: Human Diseases > Drug resistance: antimicrobial

Interactions and regulation (reference wiring, genes placed by orthology):
  beta-Lactam antibiotics inhibits LH044_13575 [mrcA], mrdA and LH044_00175 [ftsI].

Genes:
  LH044_19000: hypothetical protein [K01207; EC 3.2.1.52]
  LH044_00175: penicillin-binding protein 2 [K03587; EC 3.4.16.4]
  LH044_13575: PBP1A family penicillin-binding protein [K05366; EC 2.4.99.28, 3.4.16.4]
  mrdA (LH044_20625): penicillin-binding protein 2 [K05515; EC 3.4.16.4]
